Protein lipoylation via endogenous pathway in Tsukamurella pulmonis

Class: Protein modification. Proteins placed by automatic annotation (unreviewed entries).

Sub-pathway: protein N(6)-(lipoyl)lysine from octanoyl-[acyl-carrier-protein]
Step 1 of 2: lipoyl(octanoyl) transferase (EC 2.3.1.181). Genes: lipB (SAMN04489765_3049, A0A1H1G1P0)
  octanoyl-[ACP] + L-lysyl-[protein] = N(6)-octanoyl-L-lysyl-[protein] + holo-[ACP] + H(+) [RHEA:17665]
Step 2 of 2: lipoyl synthase (EC 2.8.1.8). Genes: lipA (SAMN04489765_3053, A0A1H1G273)
  [[Fe-S] cluster scaffold protein carrying a second [4Fe-4S](2+) cluster] + N(6)-octanoyl-L-lysyl-[protein] + 2 oxidized [2Fe-2S]-[ferredoxin] + 2 S-adenosyl-L-methionine + 4 H(+) = [[Fe-S] cluster scaffold protein] + N(6)-[(R)-dihydrolipoyl]-L-lysyl-[protein] + 4 Fe(3+) + 2 hydrogen sulfide + 2 5'-deoxyadenosine + 2 L-methionine + 2 reduced [2Fe-2S]-[ferredoxin] [RHEA:16585]
